Pentose phosphate pathway - Frederiksenia canicola
KEGG pathway fcl00030
Organism: Frederiksenia canicola (Prokaryotes > Bacteria > other Gammaproteobacteria > Frederiksenia)
Projected from a reference pathway through KEGG orthologs, so not all of it need apply to this organism.
Class: Metabolism > Carbohydrate metabolism

The pentose phosphate pathway is a process of glucose turnover that produces NADPH as reducing equivalents and pentoses as essential parts of nucleotides. There are two different phases in the pathway. One is irreversible oxidative phase in which glucose-6P is converted to ribulose-5P by oxidative decarboxylation, and NADPH is generated. The other is reversible non-oxidative phase in which phosphorylated sugars are interconverted to generate xylulose-5P, ribulose-5P, and ribose-5P. Phosphoribosyl pyrophosphate (PRPP) formed from ribose-5P is an activated compound used in the biosynthesis of histidine and purine/pyrimidine nucleotides. This pathway map also shows the Entner-Doudoroff pathway where 6-P-gluconate is dehydrated and then cleaved into pyruvate and glyceraldehyde-3P.

Pentose phosphate pathway (Pentose phosphate cycle) (module M00004, complete in this genome):
Step 1: beta-D-Glucose 6-phosphate => D-Glucono-1,5-lactone 6-phosphate. beta-D-Glucose 6-phosphate + NADP+ <=> D-Glucono-1,5-lactone 6-phosphate + NADPH + H+ (R02736, EC 1.1.1.363, 1.1.1.49). Catalysed by glucose-6-phosphate 1-dehydrogenase: A4G17_05195. Alternatively: beta-D-Glucose 6-phosphate + NAD+ <=> D-Glucono-1,5-lactone 6-phosphate + NADH + H+ (R10907, EC 1.1.1.363). Catalysed by glucose-6-phosphate 1-dehydrogenase: A4G17_05195.
Step 2: D-Glucono-1,5-lactone 6-phosphate => 6-Phospho-D-gluconate. D-Glucono-1,5-lactone 6-phosphate + H2O <=> 6-Phospho-D-gluconate (R02035, EC 3.1.1.31). Catalysed by 6-phosphogluconolactonase: A4G17_05200.
Step 3: 6-Phospho-D-gluconate => D-Ribulose 5-phosphate. 6-Phospho-D-gluconate + NADP+ <=> D-Ribulose 5-phosphate + CO2 + NADPH + H+ (R01528, EC 1.1.1.44). Catalysed by 6-phosphogluconate dehydrogenase: A4G17_05210. Alternatively: 6-Phospho-D-gluconate + NAD+ <=> D-Ribulose 5-phosphate + CO2 + NADH + H+ (R10221, EC 1.1.1.343). Catalysed by 6-phosphogluconate dehydrogenase: A4G17_05210.
Step 4: D-Ribulose 5-phosphate <=> D-Xylulose 5-phosphate (R01529, EC 5.1.3.1). Catalysed by ribulose-phosphate 3-epimerase: A4G17_04200.
Step 5: From the product of step 3: D-Ribulose 5-phosphate <=> D-Ribose 5-phosphate. D-Ribose 5-phosphate <=> D-Ribulose 5-phosphate (R01056, EC 5.3.1.6). Catalysed by ribose 5-phosphate isomerase A: A4G17_00965.
Step 6: D-Ribose 5-phosphate + D-Xylulose 5-phosphate <=> Sedoheptulose 7-phosphate + D-Glyceraldehyde 3-phosphate. Sedoheptulose 7-phosphate + D-Glyceraldehyde 3-phosphate <=> D-Ribose 5-phosphate + D-Xylulose 5-phosphate (R01641, EC 2.2.1.1). Catalysed by transketolase: A4G17_06155.
Step 7: Sedoheptulose 7-phosphate + D-Glyceraldehyde 3-phosphate <=> D-Erythrose 4-phosphate + D-Fructose 6-phosphate (R08575, EC 2.2.1.2). Catalysed by transaldolase: A4G17_00600.
Step 8: D-Erythrose 4-phosphate + D-Xylulose 5-phosphate <=> D-Fructose 6-phosphate + D-Glyceraldehyde 3-phosphate. D-Fructose 6-phosphate + D-Glyceraldehyde 3-phosphate <=> D-Erythrose 4-phosphate + D-Xylulose 5-phosphate (R01067, EC 2.2.1.1). Catalysed by transketolase: A4G17_06155.
Step 9: D-Fructose 6-phosphate <=> alpha-D-Glucose 6-phosphate. alpha-D-Glucose 6-phosphate <=> D-Fructose 6-phosphate (R13199, EC 5.3.1.9). Catalysed by glucose-6-phosphate isomerase: A4G17_05050.
Step 10: alpha-D-Glucose 6-phosphate <=> beta-D-Glucose 6-phosphate (R02739, EC 5.3.1.9). Catalysed by glucose-6-phosphate isomerase: A4G17_05050.

Formaldehyde assimilation, ribulose monophosphate pathway (module M00345, partly present):
Step 1: D-Ribulose 5-phosphate + Formaldehyde <=> D-arabino-Hex-3-ulose 6-phosphate. Reaction R05338. No gene is listed for this step.
Step 2: D-arabino-Hex-3-ulose 6-phosphate <=> D-Fructose 6-phosphate. Reaction R05339. No gene is listed for this step.
Step 3: D-Fructose 6-phosphate => D-Fructose 1,6-bisphosphate. ATP + D-Fructose 6-phosphate <=> ADP + D-Fructose 1,6-bisphosphate (R00756, EC 2.7.1.11). Catalysed by 6-phosphofructokinase 1: A4G17_05055.
Step 4: D-Fructose 1,6-bisphosphate <=> D-Glyceraldehyde 3-phosphate. D-Fructose 1,6-bisphosphate <=> Glycerone phosphate + D-Glyceraldehyde 3-phosphate (R01068, EC 4.1.2.13). Catalysed by fructose-bisphosphate aldolase, class II: A4G17_05345.

Further reactions:
- D-Ribose 5-phosphate <=> 5-Phospho-alpha-D-ribose 1-diphosphate. ATP + D-Ribose 5-phosphate <=> AMP + 5-Phospho-alpha-D-ribose 1-diphosphate (R01049, EC 2.7.6.1). Catalysed by ribose-phosphate pyrophosphokinase: A4G17_08605.
- D-Fructose 1,6-bisphosphate => D-Fructose 6-phosphate. D-Fructose 1,6-bisphosphate + H2O <=> D-Fructose 6-phosphate + Orthophosphate (R00762, EC 3.1.3.11). Catalysed by fructose-1,6-bisphosphatase II: A4G17_08355; fructose-1,6-bisphosphatase I: A4G17_04400.
- alpha-D-Glucose 6-phosphate <=> beta-D-Fructose 6-phosphate (R02740, EC 5.3.1.9). Catalysed by glucose-6-phosphate isomerase: A4G17_05050.
- D-Gluconic acid => 6-Phospho-D-gluconate. ATP + D-Gluconic acid <=> ADP + 6-Phospho-D-gluconate (R01737, EC 2.7.1.12). Catalysed by gluconokinase: idnK (A4G17_02120).
- D-Glucono-1,5-lactone => D-Gluconic acid. D-Glucono-1,5-lactone + H2O <=> D-Gluconic acid (R01519, EC 3.1.1.17). Catalysed by gluconolactonase: A4G17_02960.
- D-Ribose <=> D-Ribose 5-phosphate. ATP + D-Ribose <=> ADP + D-Ribose 5-phosphate (R01051, EC 2.7.1.15). Catalysed by ribokinase: A4G17_02370.
- 2-Deoxy-D-ribose 5-phosphate <=> D-Glyceraldehyde 3-phosphate. 2-Deoxy-D-ribose 5-phosphate <=> D-Glyceraldehyde 3-phosphate + Acetaldehyde (R01066, EC 4.1.2.4). Catalysed by deoxyribose-phosphate aldolase: A4G17_04725.
- Deoxyribose <=> 2-Deoxy-D-ribose 5-phosphate. 2-Deoxy-D-ribose 5-phosphate + ADP <=> Deoxyribose + ATP (R02750, EC 2.7.1.15). Catalysed by ribokinase: A4G17_02370.

Modules complete in this genome:
- Pentose phosphate pathway (Pentose phosphate cycle) (M00004)
- PRPP biosynthesis, ribose-5P => PRPP (M00005)
- Pentose phosphate pathway, oxidative phase, glucose-6P => ribulose-5P (M00006)
- Pentose phosphate pathway, non-oxidative phase, fructose-6P => ribose-5P (M00007)
